Calvin-Benson-Bassham cycle

Organism: Zea mays CML333
Source: MaizeGDB_E2P2_CML333 E2P2 pathway table (computationally predicted pathway/genome database)

Reactions in order:
1. glycerone phosphate + D-glyceraldehyde 3-phosphate <=> β-D-fructofuranose 1,6-bisphosphate (EC 4.1.2.13; F16ALDOLASE-RXN)
   enzyme: fructose-bisphosphate aldolase, encoded by Zm00026ab062860, Zm00026ab117070, Zm00026ab126430, Zm00026ab145080, Zm00026ab159750, Zm00026ab203060, Zm00026ab273700, Zm00026ab338180, Zm00026ab368100, Zm00026ab389100, Zm00026ab410560
   follows step 9
2. β-D-fructofuranose 1,6-bisphosphate + H2O => β-D-fructofuranose 6-phosphate + phosphate (EC 3.1.3.11; F16BDEPHOS-RXN; location: periplasm (sensu Gram-negative Bacteria), cytosol)
   enzyme: fructose-bisphosphatase, encoded by Zm00026ab011810, Zm00026ab147550, Zm00026ab351920, Zm00026ab392100
3. β-D-fructofuranose 6-phosphate + D-glyceraldehyde 3-phosphate <=> D-erythrose 4-phosphate + D-xylulose 5-phosphate (EC 2.2.1.1; 2TRANSKETO-RXN)
   enzyme: transketolase, encoded by Zm00026ab087100, Zm00026ab381030
4. D-xylulose 5-phosphate <=> D-ribulose 5-phosphate (EC 5.1.3.1; RIBULP3EPIM-RXN)
   enzyme: ribulose-phosphate 3-epimerase, encoded by Zm00026ab005540, Zm00026ab321560, Zm00026ab404520
   follows step 12
5. D-ribulose 5-phosphate + ATP => H+ + D-ribulose-1,5-bisphosphate + ADP (EC 2.7.1.19; PHOSPHORIBULOKINASE-RXN)
   enzyme: phosphoribulokinase, encoded by Zm00026ab071890, Zm00026ab189970, Zm00026ab253980
   follows step 13
6. D-ribulose-1,5-bisphosphate + CO2 + H2O => 2 3-phospho-D-glycerate + 2 H+ (EC 4.1.1.39; RIBULOSE-BISPHOSPHATE-CARBOXYLASE-RXN)
   enzyme: ribulose-bisphosphate carboxylase, encoded by Zm00026ab092940, Zm00026ab199380, Zm00026ab222930, Zm00026ab222940, Zm00026ab383040, Zm00026ab437830, Zm00026ab438080, Zm00026ab438380, Zm00026ab440350, Zm00026ab441410
7. 3-phospho-D-glycerate + ATP <=> 3-phospho-D-glyceroyl phosphate + ADP (EC 2.7.2.3; PHOSGLYPHOS-RXN)
   enzyme: phosphoglycerate kinase, encoded by Zm00026ab047260, Zm00026ab151500, Zm00026ab220360, Zm00026ab235570, Zm00026ab294750, Zm00026ab325170, Zm00026ab356030
8. 3-phospho-D-glyceroyl phosphate + NADPH + H+ => D-glyceraldehyde 3-phosphate + phosphate + NADP+ (EC 1.2.1.13; 1.2.1.13-RXN)
   enzyme: glyceraldehyde-3-phosphate dehydrogenase (NADP(+)) (phosphorylating), encoded by Zm00026ab002300, Zm00026ab080860, Zm00026ab427050, Zm00026ab427090, Zm00026ab427140
9. D-glyceraldehyde 3-phosphate <=> glycerone phosphate (EC 5.3.1.1; TRIOSEPISOMERIZATION-RXN)
   enzyme: triose-phosphate isomerase, encoded by Zm00026ab086750, Zm00026ab103620, Zm00026ab124420, Zm00026ab323540, Zm00026ab339190, Zm00026ab349280, Zm00026ab370520
10. D-sedoheptulose 1,7-bisphosphate <=> glycerone phosphate + D-erythrose 4-phosphate (EC 4.1.2.13; SEDOBISALDOL-RXN)
   no enzyme is linked to this step in the database
11. H2O + D-sedoheptulose 1,7-bisphosphate => D-sedoheptulose 7-phosphate + phosphate (EC 3.1.3.37; SEDOHEPTULOSE-BISPHOSPHATASE-RXN)
   enzyme: sedoheptulose-bisphosphatase, encoded by Zm00026ab148560
12. D-sedoheptulose 7-phosphate + D-glyceraldehyde 3-phosphate <=> D-ribose 5-phosphate + D-xylulose 5-phosphate (EC 2.2.1.1; 1TRANSKETO-RXN)
   enzyme: transketolase, encoded by Zm00026ab087100, Zm00026ab381030
13. D-ribose 5-phosphate <=> D-ribulose 5-phosphate (EC 5.3.1.6; RIB5PISOM-RXN)
   enzyme: ribose-5-phosphate isomerase, encoded by Zm00026ab028900, Zm00026ab215890, Zm00026ab304350

Genes (56): Zm00026ab062860, Zm00026ab117070, Zm00026ab126430, Zm00026ab145080, Zm00026ab159750, Zm00026ab203060, Zm00026ab273700, Zm00026ab338180, Zm00026ab368100, Zm00026ab389100, Zm00026ab410560, Zm00026ab011810, Zm00026ab147550, Zm00026ab351920, Zm00026ab392100, Zm00026ab087100, Zm00026ab381030, Zm00026ab005540, Zm00026ab321560, Zm00026ab404520, Zm00026ab071890, Zm00026ab189970, Zm00026ab253980, Zm00026ab092940, Zm00026ab199380, Zm00026ab222930, Zm00026ab222940, Zm00026ab383040, Zm00026ab437830, Zm00026ab438080, Zm00026ab438380, Zm00026ab440350, Zm00026ab441410, Zm00026ab047260, Zm00026ab151500, Zm00026ab220360, Zm00026ab235570, Zm00026ab294750, Zm00026ab325170, Zm00026ab356030, Zm00026ab002300, Zm00026ab080860, Zm00026ab427050, Zm00026ab427090, Zm00026ab427140, Zm00026ab086750, Zm00026ab103620, Zm00026ab124420, Zm00026ab323540, Zm00026ab339190, Zm00026ab349280, Zm00026ab370520, Zm00026ab148560, Zm00026ab028900, Zm00026ab215890, Zm00026ab304350

Identifier: CALVIN-PWY
Synonyms: photosynthetic dark reactions; photosynthetic CO2 fixation; reductive pentose phosphate pathway; Calvin cycle; photosynthesis - dark reaction; carbon fixation; Calvin-Benson cycle
Pathway class: Autotrophic CO2 Fixation; Sugar Biosynthesis
Evidence in the reference record: computational

Summary (from the reference record of this pathway):
General Information: Rubisco (ribulose bisphosphate carboxylase/oxygenase) is a bifunctional enzyme that catalyzes both the carboxylation and oxygenation of D-ribulose-1,5-bisphosphate (RuBP). The carboxylation process is generally known as CO2 fixation (this pathway) whereas the oxygenation process is known as photorespiration (photorespiration). This pathway is the only pathway in plants that can catalyze the net fixation of CO2. Indeed, globally through the action of the metabolic process, three molecules CO2 are combined along with one Pi into a three-carbon sugar phosphate (D-glyceraldehyde 3-phosphate and glycerone phosphate, which interconvert and are also known as triose-P). This cycle occurs in the stroma of the chloroplasts. It is composed of 13 reactions catalyzed by 11 enzymes. The pathway has three distinct phases: (i) one of the major steps of the pathway is the carboxylation of RuBP by Rubisco into two molecules of 3-phospho-D-glycerate; (ii) the reduction of 3-phospho-D-glycerate into triose-P; and (iii) the regeneration of the primary acceptor RuBP. As a result, it takes three turns of the cycle to generate one net molecule of triose-P. This triose-P can have several fates: it can be used (i) to generate more RuBP (five turns of the cycle will generate an additional RuBP molecule if triose-P is reinvested); (ii) to produce starch in the chloroplast (see starch biosynthesis); (iii) to produce sucrose (see PWYQT-4428); or (iv) to be converted into 3-phospho-D-glycerate, thereby generating ATP and reductant [NAD(P)H] (Note: the latter two conversions occur in the cytosol and require triose-P to be exported from the chloroplast via the phosphate translocator in exchange from Pi from the cytosol). The Calvin cycle has many regulatory points of control, some of which are reviewed in. Three factors will be noted here that determine the rate of cycling of the pathway: (i) the rate of utilization of triose-P for the synthesis of carbohydrates and other compounds, (ii) light by way of the electron transport at the level of the redox regulation by the thioredoxin system, the modulation of enzymatic activity by NADPH and ATP, and changes in stromal pH and Mg2+; and (iii) the regulation of Rubisco by CO2 (of which the regulation by CPDQT-10 is an element; see CA1P biosynthesis).
